L-phenylalanine biosynthesis in Streptomyces griseoflavus Tu4000

Class: Amino-acid biosynthesis. Proteins placed by automatic annotation (unreviewed entries).

Sub-pathway: phenylpyruvate from prephenate
Step 1 of 1: prephenate dehydratase (EC 4.2.1.51). Genes: SSRG_03252 (D9XPZ4)
  prephenate + H(+) = 3-phenylpyruvate + CO2 + H2O [RHEA:21648]
